Organism: Deinococcus humi. Proteins placed by automatic annotation (unreviewed entries).

Sub-pathway: adenosylcobalamin from cob(II)yrinate a,c-diamide
Step 2 of 7: corrinoid adenosyltransferase (EC 2.5.1.17). Genes: HNQ08_000959 (A0A7W8NC70)
  2 cob(II)yrinate a,c diamide + reduced [electron-transfer flavoprotein] + 2 ATP = 2 adenosylcob(III)yrinate a,c-diamide + 2 triphosphate + oxidized [electron-transfer flavoprotein] + 3 H(+) [RHEA:11528]
  2 cob(II)alamin + reduced [electron-transfer flavoprotein] + 2 ATP = 2 adenosylcob(III)alamin + 2 triphosphate + oxidized [electron-transfer flavoprotein] + 3 H(+) [RHEA:28671]
Step 5 of 7: adenosylcobinamide-phosphate guanylyltransferase (EC 2.7.7.62); adenosylcobinamide kinase (EC 2.7.1.156). Genes: HNQ08_001980 (A0A7W8NGE1)
  adenosylcob(III)inamide phosphate + GTP + H(+) = adenosylcob(III)inamide-GDP + diphosphate [RHEA:22712]
  adenosylcob(III)inamide + ATP = adenosylcob(III)inamide phosphate + ADP + H(+) [RHEA:15769]
  adenosylcob(III)inamide + GTP = adenosylcob(III)inamide phosphate + GDP + H(+) [RHEA:15765]
Step 7 of 7: adenosylcobinamide-GDP ribazoletransferase (EC 2.7.8.26). Genes: cobS (HNQ08_001978, A0A7W8NEP3)
  alpha-ribazole + adenosylcob(III)inamide-GDP = adenosylcob(III)alamin + GMP + H(+) [RHEA:16049]
  alpha-ribazole 5'-phosphate + adenosylcob(III)inamide-GDP = adenosylcob(III)alamin 5'-phosphate + GMP + H(+) [RHEA:23560]

Pathway: adenosylcobalamin biosynthesis (cofactor biosynthesis) in Deinococcus humi.
